Pathway: One carbon pool by folate - Sphaerochaeta associata
KEGG pathway sass00670
Organism: Sphaerochaeta associata (Prokaryotes > Bacteria > Spirochaetota > Sphaerochaeta)
The steps and any description are KEGG's general ones. This genome's genes are matched to them by orthology.
Class: Metabolism > Metabolism of cofactors and vitamins

[C1-unit interconversion, prokaryotes (module M00140, partly present)]
Step 1: Tetrahydrofolate <=> 5,10-Methylenetetrahydrofolate. 5,10-Methylenetetrahydrofolate + Glycine + H2O <=> Tetrahydrofolate + L-Serine (R00945, EC 2.1.2.1). Catalysed by glycine hydroxymethyltransferase: MUG09_11600.
Step 2: 5,10-Methylenetetrahydrofolate <=> 5,10-Methenyltetrahydrofolate. 5,10-Methylenetetrahydrofolate + NADP+ <=> 5,10-Methenyltetrahydrofolate + NADPH (R01220, EC 1.5.1.5). Catalysed by methylenetetrahydrofolate dehydrogenase (NADP+) / methenyltetrahydrofolate cyclohydrolase: folD (MUG09_07890).
Step 3: 5,10-Methenyltetrahydrofolate <=> 10-Formyltetrahydrofolate. 5,10-Methenyltetrahydrofolate + H2O <=> 10-Formyltetrahydrofolate + H+ (R01655, EC 3.5.4.9). Catalysed by methylenetetrahydrofolate dehydrogenase (NADP+) / methenyltetrahydrofolate cyclohydrolase: folD.
Step 4: 10-Formyltetrahydrofolate <=> Tetrahydrofolate. Reaction R00943. No gene is listed for this step.

[Further reactions]
L-Methionine => S-Adenosyl-L-methionine. Orthophosphate + Diphosphate + S-Adenosyl-L-methionine <=> ATP + L-Methionine + H2O (R00177, EC 2.5.1.6). Catalysed by S-adenosylmethionine synthetase: metK (MUG09_00055), metK (MUG09_11080).
5-Methyltetrahydrofolate <=> Tetrahydrofolate. 5-Methyltetrahydrofolate + L-Homocysteine <=> Tetrahydrofolate + L-Methionine (R00946, EC 2.1.1.13). Catalysed by 5-methyltetrahydrofolate--homocysteine methyltransferase: metH (MUG09_00175).
Tetrahydrofolate <=> 5,10-Methylenetetrahydrofolate. [Protein]-S8-aminomethyldihydrolipoyllysine + Tetrahydrofolate <=> Dihydrolipoylprotein + 5,10-Methylenetetrahydrofolate + Ammonia (R04125, EC 2.1.2.10). Catalysed by glycine cleavage system T protein (aminomethyltransferase): gcvT (MUG09_10790).
5,10-Methylenetetrahydrofolate <=> Tetrahydrofolate. 5,10-Methylenetetrahydrofolate + dUMP + NADPH + H+ <=> Tetrahydrofolate + dTMP + NADP+ (R06613, EC 2.1.1.148). Catalysed by thymidylate synthase (FAD): thyX (MUG09_04500).
5,10-Methylenetetrahydrofolate => 5-Methyltetrahydrofolate. 5-Methyltetrahydrofolate + NAD+ <=> 5,10-Methylenetetrahydrofolate + NADH + H+ (R07168, EC 1.5.1.54). Catalysed by methylenetetrahydrofolate reductase (NADH): metF (MUG09_00180).
5,10-Methenyltetrahydrofolate => Folinic acid. Folinic acid <=> 5,10-Methenyltetrahydrofolate + H2O (R02300, EC 2.1.2.10). Catalysed by glycine cleavage system T protein (aminomethyltransferase): gcvT.
Folinic acid => 5,10-Methenyltetrahydrofolate. ATP + Folinic acid + H+ <=> ADP + Orthophosphate + 5,10-Methenyltetrahydrofolate (R02301, EC 6.3.3.2). Catalysed by 5-formyltetrahydrofolate cyclo-ligase: MUG09_11850.
10-Formyltetrahydrofolate => Tetrahydrofolate. 10-Formyltetrahydrofolate + H2O <=> Formate + Tetrahydrofolate (R00944, EC 3.5.1.10). Catalysed by formyltetrahydrofolate deformylase: purU (MUG09_06175).
10-Formyltetrahydrofolate <=> Tetrahydrofolate. 10-Formyltetrahydrofolate + 1-(5'-Phosphoribosyl)-5-amino-4-imidazolecarboxamide <=> Tetrahydrofolate + 1-(5'-Phosphoribosyl)-5-formamido-4-imidazolecarboxamide (R04560, EC 2.1.2.3). Catalysed by phosphoribosylaminoimidazolecarboxamide formyltransferase / IMP cyclohydrolase: MUG09_11890.

[Other genes on the map]
gcvPA (MUG09_11590): aminomethyl-transferring glycine dehydrogenase subunit GcvPA [K00282; EC 1.4.4.2]
gcvPB (MUG09_11585): aminomethyl-transferring glycine dehydrogenase subunit GcvPB [K00283; EC 1.4.4.2]
lpdA (MUG09_12270): dihydrolipoyl dehydrogenase [K00382; EC 1.8.1.4]
lpdA (MUG09_13045): dihydrolipoyl dehydrogenase [K00382; EC 1.8.1.4]
gcvH (MUG09_11595): glycine cleavage system protein GcvH [K02437]

[Modules complete in this genome]
Glycine cleavage system (M00621)
